Tetrahydrofolate interconversion in Shewanella loihica PV-4

Class: One-carbon metabolism. Proteins placed by automatic annotation (unreviewed entries).

Member: methylenetetrahydrofolate reductase (NADH) (EC 1.5.1.54); methylenetetrahydrofolate reductase [NAD(P)H] (EC 1.5.1.20). Genes: Shew_0522 (A3QA96)
  (6S)-5-methyl-5,6,7,8-tetrahydrofolate + NAD(+) = (6R)-5,10-methylene-5,6,7,8-tetrahydrofolate + NADH + H(+) [RHEA:19821]
